Myo-inositol degradation into D-glucuronate in Pipra filicauda

Class: Polyol metabolism. Proteins placed by automatic annotation (unreviewed entries).

Sub-pathway: D-glucuronate from myo-inositol
Step 1 of 1: inositol oxygenase (EC 1.13.99.1). Genes: MIOX (A0A6J2GSR0)
  myo-inositol + O2 = D-glucuronate + H2O + H(+) [RHEA:23696]
